L-proline biosynthesis in Paraphaeosphaeria sporulosa

Class: Amino-acid biosynthesis. Proteins placed by automatic annotation (unreviewed entries).

Sub-pathway: L-glutamate 5-semialdehyde from L-glutamate
Step 2 of 2: glutamate-5-semialdehyde dehydrogenase (EC 1.2.1.41). Genes: CC84DRAFT_1253852 (A0A177CXD0)
  L-glutamate 5-semialdehyde + phosphate + NADP(+) = L-glutamyl 5-phosphate + NADPH + H(+) [RHEA:19541]

Sub-pathway: L-glutamate 5-semialdehyde from L-ornithine
Step 1 of 1: ornithine aminotransferase (EC 2.6.1.13). Genes: CC84DRAFT_1223465 (A0A177BWH2)
  a 2-oxocarboxylate + L-ornithine = L-glutamate 5-semialdehyde + an L-alpha-amino acid [RHEA:13877]

Sub-pathway: L-proline from L-glutamate 5-semialdehyde
Step 1 of 1: pyrroline-5-carboxylate reductase (EC 1.5.1.2). Genes: CC84DRAFT_1120650 (A0A177CAW1)
  L-proline + NADP(+) = (S)-1-pyrroline-5-carboxylate + NADPH + 2 H(+) [RHEA:14109]
